Pathway: Ubiquinone and other terpenoid-quinone biosynthesis - Streptococcus urinalis
KEGG pathway surn00130
Organism: Streptococcus urinalis (Prokaryotes > Bacteria > Bacilli > Streptococcus)
Derived from the reference map by orthology, which does not show that the pathway is active here.
Class: Metabolism > Metabolism of cofactors and vitamins

## Reactions
  1,4-Dihydroxy-2-naphthoate + all-trans-Polyprenyl diphosphate => Demethylmenaquinol. all-trans-Polyprenyl diphosphate + 1,4-Dihydroxy-2-naphthoate <=> Demethylmenaquinol + Diphosphate + CO2 (R10757, EC 2.5.1.74). Catalysed by 1,4-dihydroxy-2-naphthoate polyprenyltransferase: NCTC13766_02148.
  Phylloquinone => Phylloquinol. Phylloquinone + NADH + H+ <=> Phylloquinol + NAD+ (R03816, EC 1.6.5.2). Catalysed by NAD(P)H dehydrogenase (quinone): azoB (NCTC13766_00222).
  Menaquinone => Menaquinol. Menaquinone + H+ + NADH <=> Menaquinol + NAD+ (R02964, EC 1.6.5.2). Catalysed by NAD(P)H dehydrogenase (quinone): azoB.
